Protein translocation > chloroplast > inner envelope Sec2 post-import insertion system > component SecY2
Ceratophyllum demersum, MapMan bin assignment (PLAZA 5.0)

Identifier: 23.1.4.2
Parent bin: Protein translocation > chloroplast > inner envelope Sec2 post-import insertion system

Genes assigned to this bin (1):
- CDE04G0111
